Siroheme biosynthesis in Huiozyma naganishii CBS 8797

Class: Porphyrin-containing compound metabolism. Proteins placed by automatic annotation (unreviewed entries).

Other members. Genes: KNAG0M00860 (KNAG_0M00860, J7SAQ2)
